Enzyme classification > EC_1 oxidoreductases > EC_1.5 oxidoreductase acting on CH-NH group of donor
Carpinus fangiana, MapMan bin assignment (PLAZA 5.0)

Identifier: 50.1.5
Parent bin: Enzyme classification > EC_1 oxidoreductases

Genes assigned to this bin (1):
- Cfa023695
